Mismatch repair - Anopheles funestus (African malaria mosquito)
KEGG pathway afun03430
Organism: Anopheles funestus (African malaria mosquito) (Eukaryotes > Animals > Insects > Diptera)
Derived from the reference map by orthology, which does not show that the pathway is active here.
Class: Genetic Information Processing > Replication and repair

Genes:
* mtSSB (125764080): single-stranded DNA-binding protein, mitochondrial [K03111]
* Pms2 (125767574): mismatch repair endonuclease PMS2 [K10858]
* Mlh1 (125768971): DNA mismatch repair protein Mlh1 [K08734]
* Msh6 (125764926): probable DNA mismatch repair protein Msh6 [K08737]
* 125765878: LOW QUALITY PROTEIN: DNA mismatch repair protein spellchecker 1-like [K08735]
* Gnf1 (125763157): replication factor C subunit 1 [K10754]
* 125765527: replication factor C subunit 4 [K10755]
* RfC4 (125767821): replication factor C subunit 2 [K10755]
* RfC38 (125760859): replication factor C subunit 3 [K10756]
* RfC3 (125768894): replication factor C subunit 5 [K10756]
* PCNA (125766191): proliferating cell nuclear antigen [K04802]
* tos (125763697): exonuclease 1 [K10746; EC 3.1.-.-]
* RpA-70 (125763067): replication protein A 70 kDa DNA-binding subunit [K07466]
* RPA2 (125763266): replication protein A 32 kDa subunit [K10739]
* 125766660: uncharacterized protein LOC125766660 [K10740]
* PolD1 (125771736): DNA polymerase delta catalytic subunit [K02327; EC 2.7.7.7]
* PolD2 (125761762): DNA polymerase delta subunit 2 [K02328]
* PolD3 (125761203): DNA polymerase delta subunit 3 [K03504]
* DNAlig1 (125763911): DNA ligase 1 isoform X1 [K10747; EC 6.5.1.1, 6.5.1.6, 6.5.1.7]
